# Integrated stress response (ISR) signaling pathway - Haloarcula taiwanensis
KEGG pathway hta04156
Organism: Haloarcula taiwanensis (Prokaryotes > Archaea > Methanobacteriota > Haloarcula)
The steps and any description are KEGG's general ones. This genome's genes are matched to them by orthology.
Class: Cellular Processes > Cell growth and death

[Genes]
- BVU17_03580: translation initiation factor IF-2 subunit alpha [K03237]
- BVU17_04355: translation initiation factor IF-2 subunit beta [K03238]
- BVU17_08335: translation initiation factor IF-2 subunit beta [K03238]
- BVU17_00500: translation initiation factor IF-2 subunit gamma [K03242]
- BVU17_05040: initiation factor 2B [K03680]
- BVU17_03620: tRNA-Met [K14230]
- BVU17_10575: tRNA-Met [K14230]
- BVU17_13380: tRNA-Met [K14230]
- BVU17_02835: molecular chaperone DnaK [K04043]
- BVU17_17725: molecular chaperone DnaK [K04043]
- BVU17_00770: thermosome subunit [K04077; EC 5.6.1.7]
- BVU17_00950: thermosome subunit [K04077; EC 5.6.1.7]
- BVU17_11400: thermosome subunit [K04077; EC 5.6.1.7]
- BVU17_17065: thermosome subunit alpha [K04077; EC 5.6.1.7]
